L-threonine biosynthesis in Capsella rubella

Class: Amino-acid biosynthesis. Proteins placed by automatic annotation (unreviewed entries).

Sub-pathway: L-threonine from L-aspartate
Step 1 of 5: aspartate kinase (EC 2.7.2.4). Genes: CARUB_v10003334mg (R0GS16), CARUB_v10000635mg (R0GTW4)
  L-aspartate + ATP = 4-phospho-L-aspartate + ADP [RHEA:23776]
Step 1 of 5: aspartate kinase (EC 2.7.2.4); homoserine dehydrogenase (EC 1.1.1.3). Genes: CARUB_v10004092mg (R0GSZ4), CARUB_v10008251mg (R0GUJ2)
  L-aspartate + ATP = 4-phospho-L-aspartate + ADP [RHEA:23776]
  L-homoserine + NADP(+) = L-aspartate 4-semialdehyde + NADPH + H(+) [RHEA:15761]
Step 2 of 5: aspartate-semialdehyde dehydrogenase (EC 1.2.1.11). Genes: CARUB_v10009340mg (R0IPH3)
  L-aspartate 4-semialdehyde + phosphate + NADP(+) = 4-phospho-L-aspartate + NADPH + H(+) [RHEA:24284]
Step 3 of 5: homoserine dehydrogenase (EC 1.1.1.3). Genes: CARUB_v10002567mg (R0FI58)
  L-homoserine + NADP(+) = L-aspartate 4-semialdehyde + NADPH + H(+) [RHEA:15761]
Step 4 of 5: homoserine kinase (EC 2.7.1.39). Genes: CARUB_v10013981mg (R0G5Z9), CARUB_v10006363mg (R0H384), A0A097PK81
  L-homoserine + ATP = O-phospho-L-homoserine + ADP + H(+) [RHEA:13985]
Step 5 of 5: threonine synthase (EC 4.2.3.1). Genes: CARUB_v10025183mg (R0HU45), CARUB_v10021608mg (R0HWA0), CARUB_v10016276mg (R0I8W7)
  O-phospho-L-homoserine + H2O = L-threonine + phosphate [RHEA:10840]
